A KEGG organism pathway
Organism: Neoasaia chiangmaiensis (Prokaryotes > Bacteria > Alphaproteobacteria > Neoasaia)
Genes are placed on KEGG's reference pathway by orthology. The organism may not use every step.

[Reactions]
* 5-Hydroxy-L-tryptophan => Serotonin. 5-Hydroxy-L-tryptophan <=> Serotonin + CO2 (R02701, EC 4.1.1.28). Catalysed by aromatic-L-amino-acid/L-tryptophan decarboxylase: A0U93_03060.
* L-Tryptophan => Tryptamine. L-Tryptophan <=> Tryptamine + CO2 (R00685, EC 4.1.1.105, 4.1.1.28). Catalysed by aromatic-L-amino-acid/L-tryptophan decarboxylase: A0U93_03060.
* 3-Hydroxyanthranilate => Cinnavalininate. 2 3-Hydroxyanthranilate + 4 Oxygen <=> Cinnavalininate + 2 Superoxide + 2 Hydrogen peroxide + 2 H+ (R02670, EC 1.11.1.6). Catalysed by catalase: A0U93_14905, A0U93_15040.
* (Indol-3-yl)acetamide => Indole-3-acetate. (Indol-3-yl)acetamide + H2O <=> Indole-3-acetate + Ammonia (R03096, EC 3.5.1.4). Catalysed by amidase: A0U93_03380.
* 2-Oxoadipate => Glutaryl-CoA. 2-Oxoadipate + CoA + NAD+ <=> Glutaryl-CoA + CO2 + NADH + H+ (R01933, EC 1.2.1.-). Catalysed by dihydrolipoyl dehydrogenase: A0U93_01185, A0U93_04635; 2-oxoglutarate dehydrogenase E2 component (dihydrolipoamide succinyltransferase): A0U93_01180.
* 5-Hydroxykynurenine => 5-Hydroxykynurenamine. 5-Hydroxykynurenamine + CO2 <=> 5-Hydroxykynurenine (R04909, EC 4.1.1.28). Catalysed by aromatic-L-amino-acid/L-tryptophan decarboxylase: A0U93_03060.

Name of this pathway: Tryptophan metabolism - Neoasaia chiangmaiensis
KEGG pathway nch00380
Class: Metabolism > Amino acid metabolism
